Prephenate biosynthesis in Streptomyces noursei

Class: Metabolic intermediate biosynthesis. Proteins placed by automatic annotation (unreviewed entries).

Other members. Genes: AOB60_10995 (A0A2N8PJK5)
